Organism: Anaeromyxobacter dehalogenans 2CP-1. Proteins placed by automatic annotation (unreviewed entries).

Sub-pathway: 5-phospho-alpha-D-ribose 1-diphosphate from D-ribose 5-phosphate (route I)
Step 1 of 1: ribose-phosphate diphosphokinase (EC 2.7.6.1). Genes: prs (A2cp1_0139, B8J806)
  D-ribose 5-phosphate + ATP = 5-phospho-alpha-D-ribose 1-diphosphate + AMP + H(+) [RHEA:15609]

Pathway: 5-phospho-alpha-D-ribose 1-diphosphate biosynthesis (metabolic intermediate biosynthesis) in Anaeromyxobacter dehalogenans 2CP-1.
